Organism: Saccharopolyspora flava. Proteins placed by automatic annotation (unreviewed entries).

Other members. Genes: pup (SAMN05660874_02754, A0A1I6RZB5), prcB (SAMN05660874_02755, A0A1I6RZG3), prcA (SAMN05660874_02756, A0A1I6RZI2), pafA (SAMN05660874_02757, A0A1I6RZJ5)

Pathway: proteasomal Pup-dependent pathway (protein degradation) in Saccharopolyspora flava.
